# DNA replication - Thermomonospora curvata
KEGG pathway tcu03030
Organism: Thermomonospora curvata (Prokaryotes > Bacteria > Actinomycetota > Thermomonospora)
The steps and any description are KEGG's general ones. This genome's genes are matched to them by orthology.
Class: Genetic Information Processing > Replication and repair

Genes
- Tcur_1525: DNA polymerase III, epsilon subunit [K02342; EC 2.7.7.7]
- Tcur_3068: DNA polymerase III, epsilon subunit [K02342; EC 2.7.7.7]
- Tcur_2903: DNA polymerase III, alpha subunit [K02337; EC 2.7.7.7]
- Tcur_4926: DNA polymerase III, subunits gamma and tau [K02343; EC 2.7.7.7]
- Tcur_4543: DNA polymerase III, delta prime subunit [K02341; EC 2.7.7.7]
- Tcur_3265: DNA polymerase III, delta subunit [K02340; EC 2.7.7.7]
- Tcur_0002: DNA polymerase III, beta subunit [K02338; EC 2.7.7.7]
- Tcur_4942: replicative DNA helicase [K02314; EC 5.6.2.3]
- Tcur_3468: DNA primase catalytic core domain protein [K02316; EC 2.7.7.101]
- Tcur_3198: DNA primase [K02316; EC 2.7.7.101]
- Tcur_4948: single-strand binding protein [K03111]
- Tcur_1327: single-strand binding protein [K03111]
- Tcur_0928: single-strand binding protein [K03111]
- Tcur_1673: Phosphoglycerate mutase [K22316; EC 3.1.26.4, 3.1.3.73]
- Tcur_1591: Ribonuclease H [K03470; EC 3.1.26.4]
- Tcur_3417: Ribonuclease H [K03470; EC 3.1.26.4]
- Tcur_2852: DNA polymerase I [K02335; EC 2.7.7.7]
- Tcur_3563: DNA ligase, NAD-dependent [K01972; EC 6.5.1.2]
